# Pyruvate metabolism - Stieleria magnilauensis
KEGG pathway smae00620
Organism: Stieleria magnilauensis (Prokaryotes > Bacteria > Planctomycetota > Stieleria)
Projected from a reference pathway through KEGG orthologs, so not all of it need apply to this organism.
Only part of this genome's gene assignments is listed here.
Class: Metabolism > Carbohydrate metabolism

Pyruvate oxidation, pyruvate => acetyl-CoA (module M00307, complete in this genome):
1) Pyruvate + Thiamin diphosphate => 2-(alpha-Hydroxyethyl)thiamine diphosphate. Pyruvate + Thiamin diphosphate <=> 2-(alpha-Hydroxyethyl)thiamine diphosphate + CO2 (R00014, EC 1.2.4.1). Catalysed by pyruvate dehydrogenase E1 component: aceE (TBK1r_09580).
2) 2-(alpha-Hydroxyethyl)thiamine diphosphate + Enzyme N6-(lipoyl)lysine <=> [Dihydrolipoyllysine-residue acetyltransferase] S-acetyldihydrolipoyllysine + Thiamin diphosphate (R03270, EC 1.2.4.1). Catalysed by pyruvate dehydrogenase E1 component: aceE.
3) [Dihydrolipoyllysine-residue acetyltransferase] S-acetyldihydrolipoyllysine <=> Acetyl-CoA + Enzyme N6-(dihydrolipoyl)lysine. Acetyl-CoA + Enzyme N6-(dihydrolipoyl)lysine <=> CoA + [Dihydrolipoyllysine-residue acetyltransferase] S-acetyldihydrolipoyllysine (R02569, EC 2.3.1.12). Catalysed by pyruvate dehydrogenase E2 component (dihydrolipoyllysine-residue acetyltransferase): pdhC (TBK1r_09590).
Alternative to steps 1-3: Pyruvate => Acetyl-CoA. Pyruvate + CoA + NAD+ <=> Acetyl-CoA + CO2 + NADH + H+ (R00209, EC 1.2.1.104). Catalysed by pyruvate dehydrogenase E1 component: aceE; dihydrolipoyl dehydrogenase: lpdA (TBK1r_29560), lpd (TBK1r_36260); pyruvate dehydrogenase E2 component (dihydrolipoyllysine-residue acetyltransferase): pdhC. Alternatively: 2 Reduced ferredoxin + Acetyl-CoA + CO2 + 2 H+ <=> 2 Oxidized ferredoxin + Pyruvate + CoA (R01196, EC 1.2.7.1, 1.2.7.11). Catalysed by 2-oxoglutarate/2-oxoacid ferredoxin oxidoreductase subunit alpha: korA (TBK1r_04430); 2-oxoglutarate/2-oxoacid ferredoxin oxidoreductase subunit beta: korB (TBK1r_04420); pyruvate-ferredoxin/flavodoxin oxidoreductase: nifJ (TBK1r_22650). Alternatively: Pyruvate + CoA + Oxidized flavodoxin <=> Acetyl-CoA + CO2 + Reduced flavodoxin (R10866, EC 1.2.8.1). Catalysed by pyruvate-ferredoxin/flavodoxin oxidoreductase: nifJ.
4) Enzyme N6-(dihydrolipoyl)lysine <=> Enzyme N6-(lipoyl)lysine. Enzyme N6-(dihydrolipoyl)lysine + NAD+ <=> Enzyme N6-(lipoyl)lysine + NADH + H+ (R07618, EC 1.8.1.4). Catalysed by dihydrolipoyl dehydrogenase: lpdA, lpd.

Phosphate acetyltransferase-acetate kinase pathway, acetyl-CoA => acetate (module M00579, complete in this genome):
1) Acetyl-CoA <=> Acetyl phosphate. Acetyl-CoA + Orthophosphate <=> CoA + Acetyl phosphate (R00230, EC 2.3.1.8). Catalysed by phosphate acetyltransferase: pta (TBK1r_03660); putative phosphotransacetylase: pduL (TBK1r_31000).
2) Acetyl phosphate <=> Acetate. ATP + Acetate <=> ADP + Acetyl phosphate (R00315, EC 2.7.2.1). Catalysed by acetate kinase: ackA_1 (TBK1r_03650), ackA_2 (TBK1r_30970).

Further reactions:
Pyruvate <=> Phosphoenolpyruvate. ATP + Pyruvate + Orthophosphate <=> AMP + Phosphoenolpyruvate + Diphosphate (R00206, EC 2.7.9.1). Catalysed by pyruvate, orthophosphate dikinase: ppdK (TBK1r_55780).
Oxaloacetate <=> (S)-Malate. (S)-Malate + NAD+ <=> Oxaloacetate + NADH + H+ (R00342, EC 1.1.1.37). Catalysed by malate dehydrogenase: mdh (TBK1r_65400).
Phosphoenolpyruvate => Pyruvate. ATP + Pyruvate <=> ADP + Phosphoenolpyruvate (R00200, EC 2.7.1.40). Catalysed by pyruvate kinase: pyk_1 (TBK1r_31380), pyk_2 (TBK1r_71340).
Acetyl phosphate => Acetate. Acetyl phosphate + H2O <=> Acetate + Orthophosphate (R00317, EC 3.6.1.7). Catalysed by acylphosphatase: acyP (TBK1r_65330).
Acetate <=> Acetyl adenylate. ATP + Acetate <=> Diphosphate + Acetyl adenylate (R00316, EC 6.2.1.1). Catalysed by acetyl-CoA synthetase: acsA_1 (TBK1r_13180).
Acetyl adenylate <=> Acetyl-CoA. Acetyl adenylate + CoA <=> AMP + Acetyl-CoA (R00236, EC 6.2.1.1). Catalysed by acetyl-CoA synthetase: acsA_1.
Acetyl-CoA => Acetoacetyl-CoA. 2 Acetyl-CoA <=> CoA + Acetoacetyl-CoA (R00238, EC 2.3.1.9). Catalysed by acetyl-CoA C-acetyltransferase: bktB (TBK1r_34480).
Pyruvate => Oxaloacetate. ATP + Pyruvate + HCO3- <=> ADP + Orthophosphate + Oxaloacetate (R00344, EC 6.4.1.1). Catalysed by pyruvate carboxylase: cfiB (TBK1r_21960); pyruvate carboxylase subunit B: cfiA (TBK1r_00830).
Acetyl-CoA => Malonyl-CoA. ATP + Acetyl-CoA + HCO3- <=> ADP + Orthophosphate + Malonyl-CoA (R00742, EC 6.4.1.2). Catalysed by acetyl-CoA carboxylase, biotin carboxylase subunit: accC (TBK1r_21550); acetyl-CoA carboxylase carboxyl transferase subunit beta: accD (TBK1r_79190); acetyl-CoA carboxylase biotin carboxyl carrier protein: accB (TBK1r_21540).
Acetyl-CoA => alpha-Isopropylmalate. alpha-Isopropylmalate + CoA <=> Acetyl-CoA + 3-Methyl-2-oxobutanoic acid + H2O (R01213, EC 2.3.3.13). Catalysed by 2-isopropylmalate synthase: leuA_1 (TBK1r_17700), leuA_2 (TBK1r_69440).
Oxaloacetate <=> Phosphoenolpyruvate. ATP + Oxaloacetate <=> ADP + Phosphoenolpyruvate + CO2 (R00341, EC 4.1.1.49). Catalysed by phosphoenolpyruvate carboxykinase (ATP): pckA (TBK1r_74740).
Phosphoenolpyruvate => Pyruvate. Nucleoside triphosphate + Pyruvate <=> NDP + Phosphoenolpyruvate (R02320, EC 2.7.1.40). Catalysed by pyruvate kinase: pyk_1, pyk_2.
Oxaloacetate => Pyruvate. Oxaloacetate + 2 Sodium cation <=> Pyruvate + CO2 + 2 Sodium cation (R12212, EC 7.2.4.2). Catalysed by carboxybiotin decarboxylase: gcdB_1 (TBK1r_00820), gcdB_2 (TBK1r_34360).
(S)-Malate <=> Fumarate. (S)-Malate <=> Fumarate + H2O (R01082, EC 4.2.1.2). Catalysed by fumarate hydratase, class II: fumC (TBK1r_53950).
(S)-Lactate <=> Pyruvate. (S)-Lactate + NAD+ <=> Pyruvate + NADH + H+ (R00703, EC 1.1.1.27). Catalysed by L-lactate dehydrogenase: ldh (TBK1r_30900).
Acetaldehyde <=> Acetate. Acetaldehyde + NAD+ + H2O <=> Acetate + NADH + H+ (R00710, EC 1.2.1.3). Catalysed by aldehyde dehydrogenase (NAD+): aldA (TBK1r_50290), puuC (TBK1r_58000).
Ethanol <=> Acetaldehyde. Ethanol + NAD+ <=> Acetaldehyde + NADH + H+ (R00754, EC 1.1.1.1). Catalysed by alcohol dehydrogenase, propanol-preferring: adh_2 (TBK1r_55030).
(R)-S-Lactoylglutathione => (R)-Lactate. (R)-S-Lactoylglutathione + H2O <=> Glutathione + (R)-Lactate (R01736, EC 3.1.2.6). Catalysed by hydroxyacylglutathione hydrolase: TBK1r_28870.

Modules complete in this genome:
Phosphate acetyltransferase-acetate kinase pathway, acetyl-CoA => acetate (M00579)
Pyruvate oxidation, pyruvate => acetyl-CoA (M00307)
